MapMan bin: Photosynthesis > photophosphorylation > photosystem II
Species: Beta vulgaris subsp. vulgaris
Database: MapMan bin assignment (MapMan store resource 534)
Identifier: 1.1.1
Parent bin: Photosynthesis > photophosphorylation
Child terms with annotated genes: Photosynthesis > photophosphorylation > photosystem II > LHC-II complex (11); Photosynthesis > photophosphorylation > photosystem II > PS-II complex (28); Photosynthesis > photophosphorylation > photosystem II > assembly (27); Photosynthesis > photophosphorylation > photosystem II > repair and reassembly cycle (12); Photosynthesis > photophosphorylation > photosystem II > photosynthetic acclimation (32)

Photosynthesis > photophosphorylation > photosystem II > LHC-II complex (11):
- bv4_093140_qsnk
- bv1_013790_jjwp
- bv_002590_dcze
- bv1_004060_xhfp
- bv9_225010_yekr
- bv5_105530_moyp
- bv_002570_dmif
- bv7_175110_jsio
- bv_005040_cxok
- bv_002580_fdrz
- bv2_043310_ppkn

Photosynthesis > photophosphorylation > photosystem II > PS-II complex (28):
alg63270.1 alg63272.1 alg63273.1 alg63283.1 alg63284.1 alg63285.1 alg63286.1 alg63302.1 alg63303.1 alg63304.1 alg63305.1 alg63314.1 alg63315.1 alg63317.1 bv1_008900_pnio bv2_029260_fpsj bv2_037630_qtrs bv4_072250_ynjs bv4_072800_azzt bv4_096020_ahue bv5_110350_pzrc bv5_120370_zigj bv6_132120_uwxc bv6_147470_qqmp bv7_176840_wtfh
bv7_180210_mxfx bv8_186680_fswh bv8_192880_cyec

Photosynthesis > photophosphorylation > photosystem II > assembly (27):
bv9_223010_tskw bv2_027170_irgg bv9_217750_kkyj bv1_021580_smyd bv7_173090_nqux bv4_082380_sgsy bv2_040200_zwdc bv1_017950_nniq bv7_164570_nyhq bv9_203050_uiqh bv3_055830_swgf bv4_083420_ncro bv3_053260_ckhs bv_031060_tqrg bv5_111100_tepp bv2_046010_mfmp bv1_021480_jwcm bv9_225860_suzz bv3_054990_xgas bv_005320_amap bv4_086430_omny alg63316.1 bv5_105240_scsk bv7_166610_cumn bv4_096860_swtw
bv7_178120_qhro bv1_012160_icjc

Photosynthesis > photophosphorylation > photosystem II > repair and reassembly cycle (12):
- bv4_070870_fzrx
- bv5_102940_qcrz
- bv5_123870_tgrg
- bv2_042050_hoes
- bv5_112450_ffqn
- bv8_186130_dkew
- bv5_102960_daor
- bv9_208930_krcq
- bv9_210970_hcnd
- bv1_022900_hera
- bv5_102950_kxpz
- bv4_096280_fyod

Photosynthesis > photophosphorylation > photosystem II > photosynthetic acclimation (32):
- bv6_139450_eont
- bv9_221050_ksuy
- bv4_073450_qmna
- bv6_138990_prcn
- bv8_192300_qdso
- bv6_139320_hfyd
- bv4_080380_fmwo
- bv_003210_fkxn
- bv8_193080_esym
- bv3_066260_pfys
- bv1_020410_dkjg
- bv9_203290_yzmh
- bv5_115180_wczu
- bv5_123680_hopz
- bv7_175120_hrxs
- bv6_155590_ugjw
- bv5_098560_mpcm
- bv2_036800_ygek
- bv3_051620_fqmw
- bv3_066670_zxwn
- bv4_076960_rneg
- bv2_026500_swcr
- bv8_194150_kkoh
- bv4_080700_zksa
- bv7_156660_tunm
- bv9_224020_ciyk
- bv1_003680_aifr
- bv1_002080_grta
- alg63300.1
- bv3_067870_rmyp
- bv4_082310_tafi
- bv7_156770_rgsj
